One subsystem of Gut microbiome atlas model msp_1367, a genome-scale metabolic model of unclassified Anaeroplasmataceae (metagenomic species pangenome msp_1367): 3 reactions.
The model file names no subsystems; reactions are grouped by the subsystem or pathway that their identifiers have in BiGG, VMH, KEGG or MetaCyc, so a group may be only a fragment of its pathway.

1. L-Glutamate racemase, EC 5.1.1.3
   L-Glutamate ⇌ D-Glutamate  (cytosol)

2. UDP-N-acetylmuramoyl-L-alanine:D-glutamate ligase(ADP-forming), EC 6.3.2.9
   ATP + D-Glutamate + UDP-N-acetylmuramoyl-L-alanine → ADP + Phosphate + H+ + UDP-N-acetylmuramoyl-L-alanyl-D-glutamate  (cytosol)

3. UDP-N-acetylmuramate:L-alanine ligase (ADP-forming), EC 6.3.2.8
   ATP + L-Alanine + UDP-MurNAc → ADP + Phosphate + H+ + UDP-N-acetylmuramoyl-L-alanine  (cytosol)

Subsystem: D-Glutamine and D-glutamate metabolism